Glycine biosynthesis in Fictibacillus macauensis ZFHKF-1

Class: Amino-acid biosynthesis. Proteins placed by automatic annotation (unreviewed entries).

Sub-pathway: glycine from L-serine
Step 1 of 1: glycine hydroxymethyltransferase (EC 2.1.2.1). Genes: glyA (A374_18434, I8UAJ5)
  (6R)-5,10-methylene-5,6,7,8-tetrahydrofolate + glycine + H2O = (6S)-5,6,7,8-tetrahydrofolate + L-serine [RHEA:15481]
